A KEGG organism pathway
Organism: Asparagus officinalis (garden asparagus) (Eukaryotes > Plants > Monocots > Asparagus family)
Projected from a reference pathway through KEGG orthologs, so not all of it need apply to this organism.
Only part of this genome's gene assignments is listed here.

Reactions:
  Lactosylceramide => Globotriaosylceramide. UDP-D-galactose + Lactosylceramide <=> UDP + Globotriaosylceramide (R05960, EC 2.4.1.228). Catalysed by lactosylceramide 4-alpha-galactosyltransferase: 109820034.
  Globotriaosylceramide => Lactosylceramide. H2O + Globotriaosylceramide <=> D-Galactose + Lactosylceramide (R05961, EC 3.2.1.22). Catalysed by alpha-galactosidase: 109830043, 109839609.
  Globoside => Globotriaosylceramide. H2O + Globoside <=> N-Acetyl-D-galactosamine + Globotriaosylceramide (R05963, EC 3.2.1.52). Catalysed by hexosaminidase: 109833750, 109834941, 109839408, 109847574.
  Globoside => IV4-alpha-Gal-Gb4Cer. UDP-D-galactose + Globoside <=> UDP + IV4-alpha-Gal-Gb4Cer (R11376, EC 2.4.1.228). Catalysed by lactosylceramide 4-alpha-galactosyltransferase: 109820034.
  NORint => NOR2 antigen. UDP-D-galactose + NORint <=> UDP + NOR2 antigen (R11377, EC 2.4.1.228). Catalysed by lactosylceramide 4-alpha-galactosyltransferase: 109820034.

The pathway described above: Glycosphingolipid biosynthesis - globo and isoglobo series - Asparagus officinalis (garden asparagus)
KEGG pathway aof00603
Class: Metabolism > Glycan biosynthesis and metabolism
